AMP biosynthesis via de novo pathway in Aspergillus sydowii CBS 593.65

Class: Purine metabolism. Proteins placed by automatic annotation (unreviewed entries).

Sub-pathway: AMP from IMP
Step 1 of 2: adenylosuccinate synthase (EC 6.3.4.4). Genes: ASPSYDRAFT_53471 (A0A1L9TWM2)
  IMP + L-aspartate + GTP = N(6)-(1,2-dicarboxyethyl)-AMP + GDP + phosphate + 2 H(+) [RHEA:15753]
Step 2 of 2: adenylosuccinate lyase (EC 4.3.2.2). Genes: ASPSYDRAFT_983443 (A0A1L9THJ1)
  (2S)-2-[5-amino-1-(5-phospho-beta-D-ribosyl)imidazole-4-carboxamido]succinate = 5-amino-1-(5-phospho-beta-D-ribosyl)imidazole-4-carboxamide + fumarate [RHEA:23920]
  N(6)-(1,2-dicarboxyethyl)-AMP = fumarate + AMP [RHEA:16853]
